Wybutosine-tRNA(Phe) biosynthesis in Tachuris rubrigastra

Class: tRNA modification. Proteins placed by automatic annotation (unreviewed entries).

Member: tRNA(Phe) 7-[(3-amino-3-carboxypropyl)-4-demethylwyosine(37)-N(4)]-methyltransferase (EC 2.1.1.282). Genes: Tyw3 (TACRUB_R01826, A0A7K4W7V8)
  4-demethyl-7-[(3S)-3-amino-3-carboxypropyl]wyosine(37) in tRNA(Phe) + S-adenosyl-L-methionine = 7-[(3S)-3-amino-3-carboxypropyl]wyosine(37) in tRNA(Phe) + S-adenosyl-L-homocysteine + H(+) [RHEA:36635]
Member: tRNA(Phe) [7-(3-amino-3-carboxypropyl)wyosine(37)-O]-methyltransferase (EC 2.1.1.290); tRNA(Phe) {7-[3-amino-3-(methoxycarbonyl)propyl]wyosine(37)-N}-methoxycarbonyltransferase (EC 2.3.1.231). Genes: Lcmt2 (TACRUB_R10539, A0A7K4WTJ4)
  7-[(3S)-3-amino-3-carboxypropyl]wyosine(37) in tRNA(Phe) + S-adenosyl-L-methionine = 7-[(3S)-(3-amino-3-methoxycarbonyl)propyl]wyosine(37) in tRNA(Phe) + S-adenosyl-L-homocysteine [RHEA:36903]
  7-[(3S)-(3-amino-3-methoxycarbonyl)propyl]wyosine(37) in tRNA(Phe) + S-adenosyl-L-methionine + CO2 = wybutosine(37) in tRNA(Phe) + S-adenosyl-L-homocysteine + 2 H(+) [RHEA:37119]
